Pathway: Tyrosine metabolism - Nitrosopumilus sp. K4
KEGG pathway nip00350
Organism: Nitrosopumilus sp. K4 (Prokaryotes > Archaea > Nitrososphaerota > Nitrosopumilus)
Projected from a reference pathway through KEGG orthologs, so not all of it need apply to this organism.
Class: Metabolism > Amino acid metabolism

## Reactions
* L-Tyrosine <=> 3-(4-Hydroxyphenyl)pyruvate. L-Tyrosine + 2-Oxoglutarate <=> 3-(4-Hydroxyphenyl)pyruvate + L-Glutamate (R00734, EC 2.6.1.1, 2.6.1.9). Catalysed by aspartate aminotransferase: NsoK4_04285, NsoK4_05610; histidinol-phosphate aminotransferase: hisC (NsoK4_08310).
* Succinate semialdehyde => Succinate. Succinate semialdehyde + NAD+ + H2O <=> Succinate + NADH + H+ (R00713, EC 1.2.1.16). Catalysed by succinate-semialdehyde dehydrogenase / glutarate-semialdehyde dehydrogenase: NsoK4_00220.
* Succinate semialdehyde => Succinate. Succinate semialdehyde + NADP+ + H2O <=> Succinate + NADPH + H+ (R00714, EC 1.2.1.16, 1.2.1.79). Catalysed by succinate-semialdehyde dehydrogenase / glutarate-semialdehyde dehydrogenase: NsoK4_00220.
* 3,4-Dihydroxyphenylethyleneglycol <=> 3,4-Dihydroxymandelaldehyde. 3,4-Dihydroxyphenylethyleneglycol + NAD+ <=> 3,4-Dihydroxymandelaldehyde + NADH + H+ (R04880, EC 1.1.1.1). Catalysed by alcohol dehydrogenase, propanol-preferring: NsoK4_01955, NsoK4_05760.
